MapMan bin: Redox homeostasis > glutathione-based redox regulation > glutathione biosynthesis
Species: Pisum sativum
Database: MapMan bin assignment (PLAZA 5.0)
Identifier: 10.3.1
Parent bin: Redox homeostasis > glutathione-based redox regulation
Child terms with annotated genes: Redox homeostasis > glutathione-based redox regulation > glutathione biosynthesis > gamma-glutamyl:cysteine ligase (1); Redox homeostasis > glutathione-based redox regulation > glutathione biosynthesis > glutathione synthetase (GS) (3)

Redox homeostasis > glutathione-based redox regulation > glutathione biosynthesis > gamma-glutamyl:cysteine ligase (1):
Psat7g033480

Redox homeostasis > glutathione-based redox regulation > glutathione biosynthesis > glutathione synthetase (GS) (3):
Psat3g009920, Psat3g009360, Psat1g075760
